Pentose phosphate pathway in Falsiroseomonas algicola

Class: Carbohydrate degradation. Proteins placed by automatic annotation (unreviewed entries).

Sub-pathway: D-glyceraldehyde 3-phosphate and beta-D-fructose 6-phosphate from D-ribose 5-phosphate and D-xylulose 5-phosphate (non-oxidative stage)
Step 2 of 3: transaldolase (EC 2.2.1.2). Genes: fsa (G3576_22960, A0A6M1LR35)
  D-sedoheptulose 7-phosphate + D-glyceraldehyde 3-phosphate = D-erythrose 4-phosphate + beta-D-fructose 6-phosphate [RHEA:17053]

Not placed at a step:
Other members. Genes: gnd (G3576_05840, A0A6M1LGS0)
